# Coenzyme metabolism > molybdenum cofactor biosynthesis > molybdopterin biosynthesis > molybdopterin synthase complex

Organism: Solanum lycopersicum
Source: MapMan bin assignment (MapMan store resource 539)

Coenzyme metabolism > molybdenum cofactor biosynthesis > molybdopterin biosynthesis > molybdopterin synthase complex > catalytic component CNX6 (1):
LOC101243795

Coenzyme metabolism > molybdenum cofactor biosynthesis > molybdopterin biosynthesis > molybdopterin synthase complex > sulfur carrier component CNX7 (1):
- Solyc02g090010

Identifier: 7.1.2.2
Parent bin: Coenzyme metabolism > molybdenum cofactor biosynthesis > molybdopterin biosynthesis
Child terms with annotated genes: Coenzyme metabolism > molybdenum cofactor biosynthesis > molybdopterin biosynthesis > molybdopterin synthase complex > catalytic component CNX6 (1); Coenzyme metabolism > molybdenum cofactor biosynthesis > molybdopterin biosynthesis > molybdopterin synthase complex > sulfur carrier component CNX7 (1)
